Ubiquinone and other terpenoid-quinone biosynthesis - Bartonella alsatica
KEGG pathway bals00130
Organism: Bartonella alsatica (Prokaryotes > Bacteria > Alphaproteobacteria > Bartonella)
The steps and any description are KEGG's general ones. This genome's genes are matched to them by orthology.
Class: Metabolism > Metabolism of cofactors and vitamins

## Ubiquinone biosynthesis, prokaryotes, chorismate (+ polyprenyl-PP) => ubiquinol (module M00117, partly present)
Step 1: Chorismate <=> 4-Hydroxybenzoate. 4-Hydroxybenzoate + Pyruvate <=> Chorismate (R01302, EC 4.1.3.40). Catalysed by chorismate lyase: ubiC (HWV54_01555).
Step 2: 4-Hydroxybenzoate + all-trans-Polyprenyl diphosphate => 4-Hydroxy-3-polyprenylbenzoate. all-trans-Polyprenyl diphosphate + 4-Hydroxybenzoate <=> 4-Hydroxy-3-polyprenylbenzoate + Diphosphate (R05000, EC 2.5.1.39). Catalysed by 4-hydroxybenzoate polyprenyltransferase: HWV54_05595.
Step 3: 4-Hydroxy-3-polyprenylbenzoate => 2-Polyprenylphenol. Reaction R04985. No gene is listed for this step.
Step 4: 2-Polyprenylphenol => 2-Polyprenyl-6-hydroxyphenol. Reaction R08768. No gene is listed for this step.
Step 5: 2-Polyprenyl-6-hydroxyphenol => 2-Polyprenyl-6-methoxyphenol. 2-Polyprenyl-6-hydroxyphenol + S-Adenosyl-L-methionine <=> 2-Polyprenyl-6-methoxyphenol + S-Adenosyl-L-homocysteine (R08769, EC 2.1.1.222). Catalysed by 2-polyprenyl-6-hydroxyphenyl methylase / 3-demethylubiquinone-9 3-methyltransferase: ubiG (HWV54_05475).
Step 6: 2-Polyprenyl-6-methoxyphenol => 2-Methoxy-6-all-trans-polyprenyl-1,4-benzoquinol. 2-Polyprenyl-6-methoxyphenol + Oxygen <=> 2-Methoxy-6-all-trans-polyprenyl-1,4-benzoquinol + H2O (R12658, EC 1.14.13.-). Catalysed by 2-octaprenyl-6-methoxyphenol hydroxylase: HWV54_00535, HWV54_03430.
Step 7: 2-Methoxy-6-all-trans-polyprenyl-1,4-benzoquinol => 5-Methoxy-2-methyl-3-(all-trans-polyprenyl)benzene-1,4-diol. S-Adenosyl-L-methionine + 2-Methoxy-6-all-trans-polyprenyl-1,4-benzoquinol <=> S-Adenosyl-L-homocysteine + 5-Methoxy-2-methyl-3-(all-trans-polyprenyl)benzene-1,4-diol (R09737, EC 2.1.1.201). Catalysed by demethylmenaquinone methyltransferase / 2-methoxy-6-polyprenyl-1,4-benzoquinol methylase: ubiE (HWV54_04135).
Step 8: 5-Methoxy-2-methyl-3-(all-trans-polyprenyl)benzene-1,4-diol => 3-Demethylubiquinol. Reaction R12067. No gene is listed for this step.
Step 9: 3-Demethylubiquinol => Ubiquinol. S-Adenosyl-L-methionine + 3-Demethylubiquinol <=> S-Adenosyl-L-homocysteine + Ubiquinol (R12657, EC 2.1.1.64). Catalysed by 2-polyprenyl-6-hydroxyphenyl methylase / 3-demethylubiquinone-9 3-methyltransferase: ubiG.

## Further reactions
- Demethylmenaquinol => Menaquinol. Demethylmenaquinol + S-Adenosyl-L-methionine <=> Menaquinol + S-Adenosyl-L-homocysteine (R09736, EC 2.1.1.163). Catalysed by demethylmenaquinone methyltransferase / 2-methoxy-6-polyprenyl-1,4-benzoquinol methylase: ubiE.
- 2-Polyprenyl-6-methoxyphenol + Oxygen <=> 2-Polyprenyl-6-methoxy-1,4-benzoquinone + H2O (R08773, EC 1.14.13.-). Catalysed by 2-octaprenyl-6-methoxyphenol hydroxylase: HWV54_00535, HWV54_03430.
- 2-Polyprenyl-6-methoxy-1,4-benzoquinone + S-Adenosyl-L-methionine <=> 2-Polyprenyl-3-methyl-6-methoxy-1,4-benzoquinone + S-Adenosyl-L-homocysteine (R08774). Catalysed by demethylmenaquinone methyltransferase / 2-methoxy-6-polyprenyl-1,4-benzoquinol methylase: ubiE.
